Path2Models BMID000000141814: Alanine, aspartate and glutamate metabolism
Organism: Trypanosoma brucei brucei (strain 927/4 GUTat10.1)
28 reactions and 26 genes.
The model assigns no subsystems; reactions are grouped by the KEGG pathway of their KEGG reaction, so a group may be only a fragment of its pathway. Arrows are two-way because the pipeline did not curate directions.

reaction | equation | compartment | EC | gene rule | PMID
MNXR514_i: N6-(1,2-dicarboxyethyl)AMP AMP-lyase (fumarate-forming) | AMP + fumarate(2-) ⇌ N(6)-(1,2-dicarboxylatoethyl)-AMP(4-) | intracellular | 4.3.2.2 | Tb09_160_5560 or MetaCyc_TB09_160_5560_MONOMER | -
MNXR54990_i: IMP:L-aspartate ligase (GDP-forming) | H(+) + IMP(2-) + L-aspartate(1-) + GTP ⇌ 2 H(+) + GDP(2-) + N(6)-(1,2-dicarboxylatoethyl)-AMP(4-) + phosphate | intracellular | 6.3.4.4 | Tb11_02_1120 or MetaCyc_TB11_02_1120_MONOMER | -
MNXR33037_i: hydrogen-carbonate:L-glutamine amido-ligase (ADP-forming, carbamate-phosphorylating) | H2O + 2 ATP + L-glutamine zwitterion + bicarbonate ⇌ 2 H(+) + carbamoyl phosphate(2-) + 2 ADP + L-glutamate + phosphate | intracellular | 6.3.5.5 | Tb927_5_3800 or MetaCyc_TB927_5_3800_MONOMER | -
MNXR856_i: carbamoyl-phosphate:L-aspartate carbamoyltransferase | H(+) + N-carbamoyl-L-aspartate(2-) + phosphate ⇌ carbamoyl phosphate(2-) + L-aspartate(1-) | intracellular | 2.1.3.2 | Tb927_5_3820 or MetaCyc_TB927_5_3820_MONOMER | -
MNXR844_i: L-aspartate:ammonia ligase (AMP-forming) | H(+) + diphosphate(3-) + AMP + L-asparagine zwitterion ⇌ NH4(+) + ATP + L-aspartate(1-) | intracellular | 6.3.1.1, 6.3.5.4 | Tb927_7_1110 or MetaCyc_TB927_7_1110_MONOMER | -
MNXR32641_i: L-Aspartate:2-oxoglutarate aminotransferase | oxaloacetate + L-glutamate ⇌ 2-oxoglutarate + L-aspartate(1-) | intracellular | 2.6.1.1 | Tb10_70_3710 or Tb11_02_2740 or Tb927_1_3950 or MetaCyc_TB11_02_2740_MONOMER or MetaCyc_TB10_70_3710_MONOMER | -
MNXR32635_i: L-Alanine:2-oxoglutarate aminotransferase | pyruvate + L-glutamate ⇌ 2-oxoglutarate + L-alanine zwitterion | intracellular | 2.6.1.2 | Tb927_1_3950 or Tb10_70_3710 or Tb11_02_2740 or MetaCyc_TB927_1_3950_MONOMER | -
MNXR32818_i: L-glutamate:NAD+ oxidoreductase (deaminating) | H2O + NAD(+) + L-glutamate ⇌ H(+) + NADH(2-) + NH4(+) + 2-oxoglutarate | intracellular | 1.4.1.2, 1.4.1.3, 1.4.1.4 | Tb09_160_4310 or MetaCyc_TB09_160_4310_MONOMER | -
MNXR31608_i: L-glutamate:NAD+ oxidoreductase (transaminating) | H(+) + NADH(2-) + 2-oxoglutarate + L-glutamine zwitterion ⇌ NAD(+) + 2 L-glutamate | intracellular | 1.4.1.14 | Tb09_160_4310 | -
MNXR32767_i: L-Glutamate:ammonia ligase (ADP-forming) | H(+) + L-glutamine zwitterion + ADP + phosphate ⇌ NH4(+) + ATP + L-glutamate | intracellular | 6.3.1.2 | Tb927_7_4970 or MetaCyc_TB927_7_4970_MONOMER | -
MNXR32068_i: (S)-1-pyrroline-5-carboxylate:NAD+ oxidoreductase | 2 H2O + (S)-1-pyrroline-5-carboxylate + NAD(+) ⇌ H(+) + NADH(2-) + L-glutamate | intracellular | 1.5.1.-, 1.5.1.12 | Tb10_70_4280 or MetaCyc_TB10_70_4280_MONOMER | -
MNXR32829_i: (S)-1-pyrroline-5-carboxylate:NADP+ oxidoreductase | 2 H2O + (S)-1-pyrroline-5-carboxylate + NADP(+) ⇌ H(+) + NADPH + L-glutamate | intracellular | 1.5.1.12 | Tb10_70_4280 | -
MNXR37162_i: L-glutamine:D-fructose-6-phosphate isomerase (deaminating) | L-glutamine zwitterion + beta-D-fructofuranose 6-phosphate(2-) ⇌ 2-ammonio-2-deoxy-D-glucopyranose 6-phosphate(1-) + L-glutamate | intracellular | 2.6.1.16 | Tb927_7_5560 or Tb11_01_8520 or MetaCyc_TB927_7_5560_MONOMER | -
MNXR32746_i: L-Glutamine amidohydrolase | H2O + L-glutamine zwitterion ⇌ NH4(+) + L-glutamate | intracellular | 1.4.1.13, 1.4.7.1, 3.5.1.2, 3.5.1.38, 4.3.3.6, 6.3.5.4, 6.3.5.5 | Tb927_7_4970 | -
MNXR33036_i: L-aspartate:L-glutamine amido-ligase (AMP-forming) | H2O + ATP + L-glutamine zwitterion + L-aspartate(1-) ⇌ H(+) + diphosphate(3-) + AMP + L-asparagine zwitterion + L-glutamate | intracellular | 6.3.5.4 | Tb927_7_1110 | -
MNXR842_i: L-Asparagine amidohydrolase | NH4(+) + L-aspartate(1-) ⇌ L-asparagine zwitterion + H2O | intracellular | 3.5.1.1, 3.5.1.38, 3.5.5.4 | Tb927_7_1110 | -
MNXR31609_i: L-Glutamate:NADP+ oxidoreductase (transaminating) | H(+) + 2-oxoglutarate + L-glutamine zwitterion + NADPH ⇌ NADP(+) + 2 L-glutamate | intracellular | 1.4.1.13 | Tb09_160_4310 | -
MNXR33333_i: L-Glutamate:NADP+ oxidoreductase (deaminating) | H2O + NADP(+) + L-glutamate ⇌ H(+) + NH4(+) + 2-oxoglutarate + NADPH | intracellular | 1.4.1.13, 1.4.1.2, 1.4.1.3, 1.4.1.4 | Tb09_160_4310 or MetaCyc_TB09_160_4310_MONOMER | -
MNXR30569_i: 4-aminobutanoate:2-oxoglutarate aminotransferase | 4-oxobutanoate + L-glutamate ⇌ 4-aminobutanoate + 2-oxoglutarate | intracellular | 2.6.1.19 | - | -
MNXR621_i: L-Alanine:NAD+ oxidoreductase (deaminating) | H2O + L-alanine zwitterion + NAD(+) ⇌ H(+) + NADH(2-) + NH4(+) + pyruvate | intracellular | 1.4.1.1 | Tb927_1_3950 | -
MNXR4909_i: Succinate-semialdehyde:NAD+ oxidoreductase | 2 H(+) + NADH(2-) + succinate(2-) ⇌ 4-oxobutanoate + H2O + NAD(+) | intracellular | 1.2.1.16, 1.2.1.24 | Tb10_70_0630 | -
MNXR4910_i: Succinate-semialdehyde:NADP+ oxidoreductase | 2 H(+) + succinate(2-) + NADPH ⇌ 4-oxobutanoate + H2O + NADP(+) | intracellular | 1.2.1.16, 1.2.1.79 | Tb10_70_0630 | -
MNXR869_i: L-Aspartate ammonia-lyase | NH4(+) + fumarate(2-) ⇌ L-aspartate(1-) | intracellular | 3.5.1.38, 4.3.1.1 | - | -
MNXR14595_i: L-alanine:oxaloacetate aminotransferase | pyruvate + L-aspartate(1-) ⇌ L-alanine zwitterion + oxaloacetate | intracellular | 2.6.1.12 | Tb927_1_3950 | -
MNXR574_i: L-Alanine:glyoxylate aminotransferase | pyruvate + glycine ⇌ L-alanine zwitterion + glyoxylate | intracellular | 2.6.1.44 | Tb927_1_3950 | -
MNXR783_i: L-Citrulline:L-aspartate ligase (AMP-forming) | H(+) + diphosphate(3-) + AMP + (N(omega)-L-arginino)succinate(1-) ⇌ L-citrulline zwitterion + ATP + L-aspartate(1-) | intracellular | 6.3.4.5 | - | -
MNXR55597_i: 5-phosphoribosylamine:diphosphate phospho-alpha-D-ribosyltransferase (glutamate-amidating) | H2O + L-glutamine zwitterion + 5-phosphoribosyl diphosphate ⇌ diphosphate(3-) + 5-phosphonato-D-ribosylaminium(1-) + L-glutamate | intracellular | 2.4.2.14 | - | -
MNXR782_i: 2-(Nomega-L-arginino)succinate arginine-lyase (fumarate-forming) | L-argininium(1+) + fumarate(2-) ⇌ (N(omega)-L-arginino)succinate(1-) | intracellular | 4.3.2.1 | - | -